# Type I inositol 3,4-bisphosphate 4-phosphatase (Phosphatidylinositol 3,4,5-trisphosphate-dependent Rac exchanger 1 protein, Prex1, UniProt Q69ZK0)

Organism: Mus musculus

## Function
Functions as a RAC guanine nucleotide exchange factor (GEF), which activates the Rac proteins by exchanging bound GDP for free GTP. Its activity is synergistically activated by phosphatidylinositol 3,4,5-trisphosphate and the beta gamma subunits of heterotrimeric G protein. May function downstream of heterotrimeric G proteins in neutrophils (By similarity).

## Reactions catalysed
1D-Myo-inositol 3,4-bisphosphate + Water => 1D-myo-Inositol 3-phosphate + Phosphate